# RNA processing > organelle machinery > RNA modification > C-to-U RNA editing > PPR-type RNA editing factor activities > RNA editing factor (PPME)

Organism: Saccharum spontaneum
Source: MapMan bin assignment (PLAZA 5.0)

Genes assigned to this bin (3):
- Sspon.02G0001170-1A
- Sspon.02G0001170-1P
- Sspon.02G0001170-2D

Identifier: 16.11.3.3.4.58
Parent bin: RNA processing > organelle machinery > RNA modification > C-to-U RNA editing > PPR-type RNA editing factor activities
